Organism: Hornefia butyriciproducens. Proteins placed by automatic annotation (unreviewed entries).

Sub-pathway: L-glutamate 5-semialdehyde from L-glutamate
Step 1 of 2: glutamate 5-kinase (EC 2.7.2.11). Genes: proB (FYJ64_05710, A0A6L5Y5M2)
  L-glutamate + ATP = L-glutamyl 5-phosphate + ADP [RHEA:14877]
Step 2 of 2: glutamate-5-semialdehyde dehydrogenase (EC 1.2.1.41). Genes: proA (FYJ64_05715, A0A6L5Y538)
  L-glutamate 5-semialdehyde + phosphate + NADP(+) = L-glutamyl 5-phosphate + NADPH + H(+) [RHEA:19541]

Sub-pathway: L-proline from L-glutamate 5-semialdehyde
Step 1 of 1: pyrroline-5-carboxylate reductase (EC 1.5.1.2). Genes: proC (FYJ64_00870, A0A6L5Y2Q7)
  L-proline + NAD(+) = (S)-1-pyrroline-5-carboxylate + NADH + 2 H(+) [RHEA:14105]
  L-proline + NADP(+) = (S)-1-pyrroline-5-carboxylate + NADPH + 2 H(+) [RHEA:14109]

Pathway: L-proline biosynthesis (amino-acid biosynthesis) in Hornefia butyriciproducens.
